EMBL GEMs Aquiflexum balticum DSM 16537: Cysteine Metabolism
Organism: Aquiflexum balticum DSM 16537
13 reactions and 19 genes.
The model file names no subsystems; reactions are grouped by the subsystem or pathway that their identifiers have in BiGG, VMH, KEGG or MetaCyc, so a group may be only a fragment of its pathway.

reaction | equation | compartment | EC | gene rule | PMID
Alanyl aminopeptidase (cys-gly) | Cys-Gly + H2O => L-Cysteine + Glycine | cytosol | 3.4.13.18 | WP_084118537.1 or WP_084118620.1 or WP_084119398.1 or WP_084121812.1 or WP_084123073.1 | -
Cysteine synthase  Thiosulfate | O-Acetyl-L-serine + Reduced thioredoxin + Thiosulfate <=> Acetate + L-Cysteine + H+ + Sulfite + Oxidized thioredoxin | cytosol | 2.5.1.47, 2.5.1.49, 4.2.99.8 | - | -
Cysteine Desulfhydrase | L-Cysteine + H2O => Hydrogen sulfide + Ammonium + Pyruvate | cytosol | 4.4.1.8 | WP_084119186.1 or WP_084120769.1 or WP_084122552.1 | -
Cysteine synthase | O-Acetyl-L-serine + Hydrogen sulfide => Acetate + L-Cysteine + H+ | cytosol | 2.5.1.65 | WP_084119951.1 | -
Cysteine desulfurase | L-Cysteine => L-Alanine + Sulfur | cytosol | - | WP_084121812.1 | -
Cysteine transaminase | 2-Oxoglutarate + L-Cysteine <=> L-Glutamate + Mercaptopyruvate | cytosol | 2.6.1.3 | WP_084123188.1 | -
Sulfate adenyltransferase | ATP + GTP + H2O + Sulfate => Adenosine 5'-phosphosulfate + GDP + Phosphate + Diphosphate | cytosol | 2.7.7.4 | WP_084118536.1 or (WP_084118575.1 and WP_084118576.1) | -
Adenylyl-sulfate kinase | Adenosine 5'-phosphosulfate + ATP => ADP + H+ + 3'-Phosphoadenylyl sulfate | cytosol | 2.7.1.25 | WP_084120894.1 or (WP_084118575.1 and WP_084118576.1) | -
Phosphoadenylyl-sulfate reductase (thioredoxin) | 3'-Phosphoadenylyl sulfate + Reduced thioredoxin => 2 H+ + Adenosine 3',5'-bisphosphate + Sulfite + Oxidized thioredoxin | cytosol | 1.8.4.8 | WP_084119868.1 or WP_084123337.1 | -
3',5'-bisphosphate nucleotidase | H2O + Adenosine 3',5'-bisphosphate => AMP + Phosphate | cytosol | 3.1.3.7 | WP_084119574.1 | -
Serine O-acetyltransferase | Acetyl-CoA + L-Serine <=> O-Acetyl-L-serine + CoA | cytosol | 2.3.1.30 | WP_084119950.1 or WP_084123019.1 | -
O-acetyl-L-serine sulfhydrylase | O-Acetyl-L-serine + Thiosulfate => Acetate + S-Sulfo-L-cysteine | cytosol | 2.5.1.47 | WP_084119951.1 | -
S-sulfo-L-cysteine sulfite lyase | 2 Reduced glutathione + S-Sulfo-L-cysteine => L-Cysteine + Oxidized glutathione + H+ + Sulfite | cytosol | - | - | -